A KEGG organism pathway
Organism: Haloplanus rallus (Prokaryotes > Archaea > Methanobacteriota > Haloplanus)
The steps and any description are KEGG's general ones. This genome's genes are matched to them by orthology.

Genes
  EI982_07605: protein translocase SEC61 complex subunit gamma [K07342]
  EI982_08630: hypothetical protein [K07151; EC 2.4.99.18]
  EI982_01290: AAA family ATPase [K13525]
  EI982_17215: AAA family ATPase [K13525]
  EI982_04095: Hsp20/alpha crystallin family protein [K13993]
  EI982_07790: Hsp20/alpha crystallin family protein [K13993]
  EI982_14020: Hsp20/alpha crystallin family protein [K13993]
  EI982_15200: Hsp20/alpha crystallin family protein [K13993]
  EI982_15240: Hsp20/alpha crystallin family protein [K13993]
  EI982_07425: translation initiation factor IF-2 subunit alpha [K03237]

This pathway is Protein processing in endoplasmic reticulum - Haloplanus rallus.
KEGG pathway hra04141
Class: Genetic Information Processing > Folding, sorting and degradation
